Organism: Syntrophobotulus glycolicus DSM 8271, genome GCF_000190635.1 (Clostridia); 5 of 6 orthologous groups of one pathway present.

- GlnA, Glutamine synthetase (COG0174; EC 6.3.1.2): SGLY_RS10330 (WP_148228196.1, 442 aa)
- GltB1, Glutamate synthase domain 1 (COG0067; EC 1.4.1.13): SGLY_RS13565 (WP_013625795.1, 1518 aa)
- GltB2, Glutamate synthase domain 2 (COG0069; EC 1.4.1.13): SGLY_RS13565 (WP_013625795.1, 1518 aa)
- GltB3, Glutamate synthase domain 3 (COG0070; EC 1.4.1.13): SGLY_RS13565 (WP_013625795.1, 1518 aa)
- GltD, NADPH-dependent glutamate synthase small chain (COG0493; EC 1.4.1.13): SGLY_RS06890 (WP_013624553.1, 502 aa), SGLY_RS13560 (WP_013625794.1, 494 aa)
Not found in this genome: GdhA (COG0334)

Pathway or system: Glutamine biosynthesis.
